Organism: Eragrostis curvula
Source: MapMan bin assignment (PLAZA 5.0)

Genes assigned to this bin (1):
- EJB05_21948

MapMan bin: Protein biosynthesis > ribosome biogenesis > small ribosomal subunit (SSU) > SSU proteome > component RPS17
Identifier: 17.1.3.1.19
Parent bin: Protein biosynthesis > ribosome biogenesis > small ribosomal subunit (SSU) > SSU proteome
